Organism: Scopus umbretta. Proteins placed by automatic annotation (unreviewed entries).

Sub-pathway: hypotaurine from L-cysteine
Step 1 of 2: cysteine dioxygenase (EC 1.13.11.20). Genes: Cdo1 (SCOUMB_R01034, A0A7L4HHD1)
  L-cysteine + O2 = 3-sulfino-L-alanine + H(+) [RHEA:20441]

Pathway: taurine biosynthesis (organosulfur biosynthesis) in Scopus umbretta.
